Exchange and demand reactions in Methylobacterium sp. 4-46
Subsystem of KBase model GCF_000019365.1, a genome-scale metabolic model of Methylobacterium sp. 4-46. It holds 110 reactions.

Boundary reactions, extracellular space, leaves the system: Gly-Gln; Amylotriose; BET; Gly-Cys; L-Aspartate; L-methionine R-oxide; Sulfoacetate; Deoxyguanosine; hexanesulfonate; Acetoacetate; Gly-Met; Taurine; Thymidine; Spermidine; Maltohexaose; L-Cysteate; Inosine; gly-asp-L; Vitamin B12; Fumarate; Deoxycytidine; Gly-Phe; Butyrate; Ornithine; Glycerol-3-phosphate; Isethionate; D-Methionine; Phenylpropanoate; Hg2+; Sucrose; Maltose; Nitrite; MOPS; Ala-His; Adenosine; Uracil; Uridine; Cys-Gly; H2S2O3; L-Malate; L-Valine; Ala-Gln; Cd2+; Cbl; L-alanylglycine; D-Galacturonate; Ala-Leu; L-Methionine S-oxide; L-Glutamate; L-Histidine; Pb; L-Methionine; Arsenate; CO2; Succinate; Vitamin B12r; Gly-Tyr; (R)-3-Hydroxybutanoate; ala-L-asp-L; Gly-Leu; methanesulfonate; ala-L-glu-L; L-Lysine; Nitrate; gly-glu-L; Cytidine; Deoxyadenosine; met-L-ala-L; Malonate; Glucuronate; ocdca; Deoxyinosine; Palmitate; D-Galactonate; L-Leucine; Arsenite; gly-pro-L; Myristic acid; PPi; Putrescine; L-Proline; Deoxyuridine; ethanesulfonate; L-Isoleucine; L-Lactate; XAN; 2-Oxoglutarate; butanesulfonate; ala-L-Thr-L; gly-asn-L.

Boundary reactions, extracellular space, both ways: Ca2+; O2; H+; Sulfate; Cl-; Mn2+; fe3; K+; Co2+; Phosphate; Cu2+; Zn2+; Mg; D-Glucose; NH3; Na+; H2O.

Boundary reactions, cytosol, leaves the system: Biomass; glycogen(n-1); S-Adenosyl-4-methylthio-2-oxobutanoate.